Tetrahydrobiopterin metabolism in Staphylococcus xylosus DMB3 Bh1
Subsystem of AGORA2 Staphylococcus xylosus DMB3 Bh1, a genome-scale metabolic model of Staphylococcus xylosus DMB3 Bh1, version 2.01. It holds 3 reactions and 3 genes.

1. 6, 7-Dihydropteridine Reductase (DHPR), EC 1.5.1.34
   6,7-dihydrobiopterin + proton + Nicotinamide adenine dinucleotide - reduced -> Nicotinamide adenine dinucleotide + 5,6,7,8-tetrahydrobiopterin  (cytosol)
   Genes: g.245259.CDS.480 or g.245259.CDS.490

2. GTP Cyclohydrolase I (GTPCI), EC 3.5.4.16
   GTP + Water -> 7,8-dihydroneopterin 3-triphosphate(4-) + Formate + proton  (cytosol)
   Genes: g.245259.CDS.2340

3. NADPH:6, 7-Dihydropteridine Oxidoreductase Ec:1.5.1.34 (r0398)
   6,7-dihydrobiopterin + proton + Nicotinamide adenine dinucleotide phosphate - reduced -> Nicotinamide adenine dinucleotide phosphate + 5,6,7,8-tetrahydrobiopterin  (cytosol)
   Genes: g.245259.CDS.480 or g.245259.CDS.490